L-lysine biosynthesis via DAP pathway in Blastochloris sulfoviridis

Class: Amino-acid biosynthesis. Proteins placed by automatic annotation (unreviewed entries).

Sub-pathway: (S)-tetrahydrodipicolinate from L-aspartate
Step 1 of 4: aspartate kinase (EC 2.7.2.4). Genes: F1193_13215 (A0A5M6HQX2)
  L-aspartate + ATP = 4-phospho-L-aspartate + ADP [RHEA:23776]
Step 2 of 4: aspartate-semialdehyde dehydrogenase (EC 1.2.1.11). Genes: asd (F1193_01275, A0A5M6I6E1)
  L-aspartate 4-semialdehyde + phosphate + NADP(+) = 4-phospho-L-aspartate + NADPH + H(+) [RHEA:24284]
Step 3 of 4: 4-hydroxy-tetrahydrodipicolinate synthase (EC 4.3.3.7). Genes: dapA (F1193_13010, A0A5M6HSX9)
  L-aspartate 4-semialdehyde + pyruvate = (2S,4S)-4-hydroxy-2,3,4,5-tetrahydrodipicolinate + H2O + H(+) [RHEA:34171]
Step 4 of 4: 4-hydroxy-tetrahydrodipicolinate reductase (EC 1.17.1.8). Genes: dapB (F1193_03705, A0A5M6I576)
  (S)-2,3,4,5-tetrahydrodipicolinate + NAD(+) + H2O = (2S,4S)-4-hydroxy-2,3,4,5-tetrahydrodipicolinate + NADH + H(+) [RHEA:35323]
  (S)-2,3,4,5-tetrahydrodipicolinate + NADP(+) + H2O = (2S,4S)-4-hydroxy-2,3,4,5-tetrahydrodipicolinate + NADPH + H(+) [RHEA:35331]

Sub-pathway: LL-2,6-diaminopimelate from (S)-tetrahydrodipicolinate (succinylase route)
Step 1 of 3: 2,3,4,5-tetrahydropyridine-2,6-dicarboxylate N-succinyltransferase (EC 2.3.1.117). Genes: dapD (F1193_03675, A0A5M6I409)
  (S)-2,3,4,5-tetrahydrodipicolinate + succinyl-CoA + H2O = (S)-2-succinylamino-6-oxoheptanedioate + CoA [RHEA:17325]
Step 3 of 3: succinyl-diaminopimelate desuccinylase (EC 3.5.1.18). Genes: dapE (F1193_03685, A0A5M6I405)
  N-succinyl-(2S,6S)-2,6-diaminopimelate + H2O = (2S,6S)-2,6-diaminopimelate + succinate [RHEA:22608]

Sub-pathway: DL-2,6-diaminopimelate from LL-2,6-diaminopimelate
Step 1 of 1: diaminopimelate epimerase (EC 5.1.1.7). Genes: dapF (F1193_09770, A0A5M6HZ74)
  (2S,6S)-2,6-diaminopimelate = meso-2,6-diaminopimelate [RHEA:15393]

Sub-pathway: L-lysine from DL-2,6-diaminopimelate
Step 1 of 1: diaminopimelate decarboxylase (EC 4.1.1.20). Genes: lysA (F1193_01525, A0A5M6I568)
  meso-2,6-diaminopimelate + H(+) = L-lysine + CO2 [RHEA:15101]
